MapMan bin: Lipid metabolism > sphingolipid biosynthesis > ketosphinganine reductase (TSC10)
Species: Oropetium thomaeum
Database: MapMan bin assignment (PLAZA 5.0)
Identifier: 5.4.3
Parent bin: Lipid metabolism > sphingolipid biosynthesis

Genes assigned to this bin (1):
- Ot_Chr1_g19330
